A KEGG organism pathway
Organism: Aeromonas encheleia (Prokaryotes > Bacteria > other Gammaproteobacteria > Aeromonas)
The steps and any description are KEGG's general ones. This genome's genes are matched to them by orthology.

[Reaction sequence 1]
1. D-Glucose 1-phosphate => dTDP-glucose. dTTP + D-Glucose 1-phosphate <=> Diphosphate + dTDP-glucose (R02328, EC 2.7.7.24). Catalysed by glucose-1-phosphate thymidylyltransferase: rfbA (NCTC12917_02828).
2. dTDP-glucose => dTDP-4-oxo-6-deoxy-D-glucose. dTDP-glucose <=> dTDP-4-oxo-6-deoxy-D-glucose + H2O (R06513, EC 4.2.1.46). Catalysed by dTDP-glucose 4,6-dehydratase: rfbB (NCTC12917_02830).
3. dTDP-4-oxo-6-deoxy-D-glucose <=> dTDP-4-dehydro-beta-L-rhamnose (R06514, EC 5.1.3.13). Catalysed by dTDP-4-dehydrorhamnose 3,5-epimerase: rfbC (NCTC12917_02827).
4. dTDP-4-dehydro-beta-L-rhamnose => dTDP-L-rhamnose. dTDP-L-rhamnose + NADP+ <=> dTDP-4-dehydro-beta-L-rhamnose + NADPH + H+ (R02777, EC 1.1.1.133). Catalysed by dTDP-4-dehydrorhamnose reductase: rfbD_2 (NCTC12917_02829).

[Further reactions]
* D-Glucose 1-phosphate <=> D-Glucose 6-phosphate (R08639, EC 5.4.2.2). Catalysed by phosphoglucomutase: pgm (NCTC12917_01397).
* 1D-myo-Inositol 3-phosphate => myo-Inositol. 1D-myo-Inositol 3-phosphate + H2O <=> myo-Inositol + Orthophosphate (R01187, EC 3.1.3.25). Catalysed by myo-inositol-1(or 4)-monophosphatase: suhB (NCTC12917_02453).
* D-Glucose => D-Glucose 6-phosphate. ATP + D-Glucose <=> ADP + D-Glucose 6-phosphate (R00299, EC 2.7.1.2). Catalysed by glucokinase: glk (NCTC12917_02833).

[Compounds on the reference map, across all species]
D-Glucose; D-Glucose 6-phosphate; D-Glucose 1-phosphate; myo-Inositol; Streptomycin; dTDP-4-dehydro-beta-L-rhamnose; 2,4,6/3,5-Pentahydroxycyclohexanone; dTDP-glucose; Streptidine 6-phosphate; Streptomycin 6-phosphate; 1-Amino-1-deoxy-scyllo-inositol; Dihydrostreptomycin 6-phosphate; 1-Amino-1-deoxy-scyllo-inositol 4-phosphate; 1-Guanidino-1-deoxy-scyllo-inositol 4-phosphate; 1D-1-Guanidino-3-amino-1,3-dideoxy-scyllo-inositol; dTDP-L-rhamnose; dTDP-L-dihydrostreptose; 1D-myo-Inositol 3-phosphate; 1-Guanidino-1-deoxy-scyllo-inositol; 1D-1-Guanidino-1-deoxy-3-dehydro-scyllo-inositol; O-(1->4)-alpha-L-Dihydrostreptosyl-streptidine 6-phosphate; NDP-N-methyl-L-glucosamine; N1-Amidinostreptamine 6-phosphate; dTDP-4-oxo-6-deoxy-D-glucose

The pathway described above: Streptomycin biosynthesis - Aeromonas encheleia
KEGG pathway ael00521
Class: Metabolism > Biosynthesis of other secondary metabolites

Streptomycin is an aminocyclitol-aminoglycoside antibiotic produced by Streptomyces griseus. Streptomycin consists of aminocyclitol (streptidine), 6-deoxyhexose (streptose), and N-methyl-L-glucosamine moieties, which are formed by independent biosynthetic pathways. All of the moieties are derived from D-glucose. The streptidine moiety is synthesized via myo-inositol, which is then oxidized at C-1 and transaminated to give scyllo-inosamine. After phosphorylation, the compound is transamidinated by arginine. The same procedure is repeated at the C-3 position. The streptose moiety is made from D-glucose via a dTDP-glucose pathway. The exact biosynthetic route for the N-methyl-L-glucosamine moiety is unknown, though the biosynthetic gene cluster have been proposed.

[Modules complete in this genome]
* dTDP-L-Rha biosynthesis, Glc-1P => dTDP-L-Rha (M00793)

[Related pathways]
* Polyketide sugar unit biosynthesis
